Organism: Porphyromonas crevioricanis. Proteins placed by automatic annotation (unreviewed entries).

Sub-pathway: UDP-alpha-D-glucuronate from UDP-alpha-D-glucose
Step 1 of 1: UDP-glucose 6-dehydrogenase (EC 1.1.1.22). Genes: tuaD (NCTC12858_00215, A0A0A2FF33)
  UDP-alpha-D-glucose + 2 NAD(+) + H2O = UDP-alpha-D-glucuronate + 2 NADH + 3 H(+) [RHEA:23596]

Pathway: UDP-alpha-D-glucuronate biosynthesis (nucleotide-sugar biosynthesis) in Porphyromonas crevioricanis.
